Serotonin biosynthesis in Neodiprion lecontei

Class: Aromatic compound metabolism. Proteins placed by automatic annotation (unreviewed entries).

Sub-pathway: serotonin from L-tryptophan
Step 1 of 2: tryptophan 5-monooxygenase (EC 1.14.16.4). Genes: LOC107220787 (A0A6J0BK10)
  (6R)-L-erythro-5,6,7,8-tetrahydrobiopterin + L-tryptophan + O2 = 5-hydroxy-L-tryptophan + (4aS,6R)-4a-hydroxy-L-erythro-5,6,7,8-tetrahydrobiopterin [RHEA:16709]
